MapMan bin: Vesicle trafficking > endocytic trafficking > Retromer-mediated protein recycling > BLOC-1 regulatory complex
Species: Cardamine hirsuta
Database: MapMan bin assignment (PLAZA 5.0)
Identifier: 22.4.2.4
Parent bin: Vesicle trafficking > endocytic trafficking > Retromer-mediated protein recycling
Child terms with annotated genes: Vesicle trafficking > endocytic trafficking > Retromer-mediated protein recycling > BLOC-1 regulatory complex > component BLOS1 (1); Vesicle trafficking > endocytic trafficking > Retromer-mediated protein recycling > BLOC-1 regulatory complex > component BLOS2 (1)

Vesicle trafficking > endocytic trafficking > Retromer-mediated protein recycling > BLOC-1 regulatory complex > component BLOS1 (1):
CARHR123650

Vesicle trafficking > endocytic trafficking > Retromer-mediated protein recycling > BLOC-1 regulatory complex > component BLOS2 (1):
- CARHR287980
